Pyruvate metabolism - Paraburkholderia bonniea
KEGG pathway pbon00620
Organism: Paraburkholderia bonniea (Prokaryotes > Bacteria > Betaproteobacteria > Paraburkholderia)
The steps and any description are KEGG's general ones. This genome's genes are matched to them by orthology.
Class: Metabolism > Carbohydrate metabolism

[Pyruvate oxidation, pyruvate => acetyl-CoA (module M00307, complete in this genome)]
1. Pyruvate + Thiamin diphosphate => 2-(alpha-Hydroxyethyl)thiamine diphosphate. Pyruvate + Thiamin diphosphate <=> 2-(alpha-Hydroxyethyl)thiamine diphosphate + CO2 (R00014, EC 1.2.4.1). Catalysed by pyruvate dehydrogenase E1 component: aceE (QS306_05765).
2. 2-(alpha-Hydroxyethyl)thiamine diphosphate + Enzyme N6-(lipoyl)lysine <=> [Dihydrolipoyllysine-residue acetyltransferase] S-acetyldihydrolipoyllysine + Thiamin diphosphate (R03270, EC 1.2.4.1). Catalysed by pyruvate dehydrogenase E1 component: aceE.
3. [Dihydrolipoyllysine-residue acetyltransferase] S-acetyldihydrolipoyllysine <=> Acetyl-CoA + Enzyme N6-(dihydrolipoyl)lysine. Acetyl-CoA + Enzyme N6-(dihydrolipoyl)lysine <=> CoA + [Dihydrolipoyllysine-residue acetyltransferase] S-acetyldihydrolipoyllysine (R02569, EC 2.3.1.12). Catalysed by pyruvate dehydrogenase E2 component (dihydrolipoyllysine-residue acetyltransferase): aceF (QS306_05770).
Alternative to steps 1-3: Pyruvate => Acetyl-CoA. Pyruvate + CoA + NAD+ <=> Acetyl-CoA + CO2 + NADH + H+ (R00209, EC 1.2.1.104). Catalysed by pyruvate dehydrogenase E1 component: aceE; dihydrolipoyl dehydrogenase: lpdA (QS306_05775), lpdA (QS306_06480); pyruvate dehydrogenase E2 component (dihydrolipoyllysine-residue acetyltransferase): aceF.
4. Enzyme N6-(dihydrolipoyl)lysine <=> Enzyme N6-(lipoyl)lysine. Enzyme N6-(dihydrolipoyl)lysine + NAD+ <=> Enzyme N6-(lipoyl)lysine + NADH + H+ (R07618, EC 1.8.1.4). Catalysed by dihydrolipoyl dehydrogenase: lpdA.

[CAM (Crassulacean acid metabolism), dark (module M00168, complete in this genome)]
1. Phosphoenolpyruvate + CO2 => Oxaloacetate. Orthophosphate + Oxaloacetate <=> H2O + Phosphoenolpyruvate + CO2 (R00345, EC 4.1.1.31). Catalysed by phosphoenolpyruvate carboxylase: ppc (QS306_05180).
2. Oxaloacetate <=> (S)-Malate. (S)-Malate + NAD+ <=> Oxaloacetate + NADH + H+ (R00342, EC 1.1.1.37). Catalysed by malate dehydrogenase: QS306_16885.

[Further reactions]
(S)-Malate <=> Pyruvate + CO2. (S)-Malate + NADP+ <=> Pyruvate + CO2 + NADPH + H+ (R00216, EC 1.1.1.40). Catalysed by malate dehydrogenase (oxaloacetate-decarboxylating)(NADP+): QS306_02230, QS306_12320.
Acetyl-CoA <=> Acetyl phosphate. Acetyl-CoA + Orthophosphate <=> CoA + Acetyl phosphate (R00230, EC 2.3.1.8). Catalysed by phosphate acetyltransferase: pta (QS306_01820).
Pyruvate <=> Phosphoenolpyruvate. ATP + Pyruvate + H2O <=> AMP + Phosphoenolpyruvate + Orthophosphate (R00199, EC 2.7.9.2). Catalysed by pyruvate, water dikinase: ppsA (QS306_08615).
Phosphoenolpyruvate => Pyruvate. ATP + Pyruvate <=> ADP + Phosphoenolpyruvate (R00200, EC 2.7.1.40). Catalysed by pyruvate kinase: pyk (QS306_11500).
Acetyl phosphate => Acetate. Acetyl phosphate + H2O <=> Acetate + Orthophosphate (R00317, EC 3.6.1.7). Catalysed by acylphosphatase: QS306_13875.
Acetate <=> Acetyl adenylate. ATP + Acetate <=> Diphosphate + Acetyl adenylate (R00316, EC 6.2.1.1). Catalysed by acetyl-CoA synthetase: acs (QS306_05605).
Acetyl adenylate <=> Acetyl-CoA. Acetyl adenylate + CoA <=> AMP + Acetyl-CoA (R00236, EC 6.2.1.1). Catalysed by acetyl-CoA synthetase: acs.
Acetyl-CoA => Acetoacetyl-CoA. 2 Acetyl-CoA <=> CoA + Acetoacetyl-CoA (R00238, EC 2.3.1.9). Catalysed by acetyl-CoA C-acetyltransferase: QS306_07530, QS306_07805, QS306_13525.
Acetyl-CoA => (S)-Malate. (S)-Malate + CoA <=> Acetyl-CoA + H2O + Glyoxylate (R00472, EC 2.3.3.9). Catalysed by malate synthase: aceB (QS306_08855).
Acetate <=> Acetyl-CoA. Succinyl-CoA + Acetate <=> Acetyl-CoA + Succinate (R10343, EC 2.8.3.18). Catalysed by succinyl-CoA:acetate CoA-transferase: QS306_14770.
Acetyl-CoA => Malonyl-CoA. ATP + Acetyl-CoA + HCO3- <=> ADP + Orthophosphate + Malonyl-CoA (R00742, EC 6.4.1.2). Catalysed by acetyl-CoA carboxylase, biotin carboxylase subunit: accC (QS306_12390); acetyl-CoA carboxylase carboxyl transferase subunit alpha: QS306_06260; acetyl-CoA carboxylase carboxyl transferase subunit beta: accD (QS306_16790); acetyl-CoA carboxylase biotin carboxyl carrier protein: accB (QS306_12385).
Acetyl-CoA => alpha-Isopropylmalate. alpha-Isopropylmalate + CoA <=> Acetyl-CoA + 3-Methyl-2-oxobutanoic acid + H2O (R01213, EC 2.3.3.13). Catalysed by 2-isopropylmalate synthase: leuA (QS306_12800), QS306_16085.
(R)-Lactate => Pyruvate. (R)-Lactate + 2 Ferricytochrome c <=> Pyruvate + 2 Ferrocytochrome c + 2 H+ (R00197, EC 1.1.2.4). Catalysed by D-lactate dehydrogenase (cytochrome): QS306_11845.
(R)-Lactate <=> Pyruvate. (R)-Lactate + NAD+ <=> Pyruvate + NADH + H+ (R00704, EC 1.1.1.28). Catalysed by D-lactate dehydrogenase: QS306_04200.
Phosphoenolpyruvate => Pyruvate. Nucleoside triphosphate + Pyruvate <=> NDP + Phosphoenolpyruvate (R02320, EC 2.7.1.40). Catalysed by pyruvate kinase: pyk.
Oxaloacetate <=> Phosphoenolpyruvate. GTP + Oxaloacetate <=> GDP + Phosphoenolpyruvate + CO2 (R00431, EC 4.1.1.32). Catalysed by phosphoenolpyruvate carboxykinase (GTP): QS306_13320.
Oxaloacetate <=> Phosphoenolpyruvate. ITP + Oxaloacetate <=> IDP + Phosphoenolpyruvate + CO2 (R00726, EC 4.1.1.32). Catalysed by phosphoenolpyruvate carboxykinase (GTP): QS306_13320.
(S)-Malate <=> Fumarate. (S)-Malate <=> Fumarate + H2O (R01082, EC 4.2.1.2). Catalysed by fumarate hydratase, class I: QS306_05590; fumarate hydratase subunit alpha: QS306_13205; fumarate hydratase subunit beta: QS306_13200; fumarate hydratase, class II: fumC (QS306_10415).
Ethanol <=> Acetaldehyde. Ethanol + NADP+ <=> Acetaldehyde + NADPH + H+ (R00746, EC 1.1.1.2). Catalysed by alcohol dehydrogenase (NADP+): QS306_12535.
Acetaldehyde <=> Acetate. Acetaldehyde + NAD+ + H2O <=> Acetate + NADH + H+ (R00710, EC 1.2.1.3). Catalysed by aldehyde dehydrogenase (NAD+): QS306_01995.
Ethanol <=> Acetaldehyde. Ethanol + NAD+ <=> Acetaldehyde + NADH + H+ (R00754, EC 1.1.1.1). Catalysed by S-(hydroxymethyl)glutathione dehydrogenase / alcohol dehydrogenase: QS306_11415; alcohol dehydrogenase, propanol-preferring: adhP (QS306_13095).
(R)-S-Lactoylglutathione => (R)-Lactate. (R)-S-Lactoylglutathione + H2O <=> Glutathione + (R)-Lactate (R01736, EC 3.1.2.6). Catalysed by hydroxyacylglutathione hydrolase: QS306_00460, gloB (QS306_10015).
(R)-Lactaldehyde <=> Methylglyoxal. (R)-Lactaldehyde + NAD+ <=> Methylglyoxal + NADH + H+ (R02527, EC 1.1.1.79). Catalysed by glyoxylate/hydroxypyruvate reductase: QS306_00905.
(R)-S-Lactoylglutathione <=> Methylglyoxal. (R)-S-Lactoylglutathione <=> Glutathione + Methylglyoxal (R02530, EC 4.4.1.5). Catalysed by lactoylglutathione lyase: gloA (QS306_03360).

[Other genes on the map]
QS306_10335: D-glycerate dehydrogenase [K00090; EC 1.1.1.79, 1.1.1.81, 1.1.1.215]

[Modules complete in this genome]
CAM (Crassulacean acid metabolism), dark (M00168)
Pyruvate oxidation, pyruvate => acetyl-CoA (M00307)
